ecModel (Yeast-Species-GEMs, ec_Eremothecium_sinecaudum_GEM): Arginine and proline metabolism
Organism: Eremothecium sinecaudum
38 reactions and 15 genes.

1. aldehyde dehydrogenase (acetylaldehyde, NAD), EC 1.2.1.5
   acetaldehyde + H2O + NAD -> acetate + 2 H+ + NADH  (mitochondrion)
   Genes: ALD4 [YOR374W]

2. aldehyde dehydrogenase (acetylaldehyde, NADP), EC 1.2.1.5
   acetaldehyde + H2O + NADP(+) -> acetate + 2 H+ + NADPH  (mitochondrion)
   Genes: ALD5 [A0A0X8HR92_9SACH] or ALD4 [YOR374W]

3. aldehyde dehydrogenase (indole-3-acetaldehyde, NAD), EC 1.2.1.5
   H2O + indol-3-ylacetaldehyde + NAD -> 2 H+ + indole-3-acetate + NADH  (mitochondrion)
   Genes: ALD4 [YOR374W]

4. aldehyde dehydrogenase (indole-3-acetaldehyde, NADP), EC 1.2.1.5
   H2O + indol-3-ylacetaldehyde + NADP(+) -> 2 H+ + indole-3-acetate + NADPH  (mitochondrion)
   Genes: ALD5 [A0A0X8HR92_9SACH] or ALD4 [YOR374W]

5. Aminobutyraldehyde dehydrogenase, EC 1.2.1.5
   4-aminobutanal + H2O + NAD -> gamma-aminobutyrate + 2 H+ + NADH  (mitochondrion)
   Genes: ALD4 [YOR374W]

6. poylamine oxidase, EC 1.5.3.17
   H2O + N(1)-acetylspermine + oxygen -> 3-aminopropanal + hydrogen peroxide + N(1)-acetylspermidine  (cytoplasm)
   Genes: FMS1 [A0A109UW54_9SACH]

7. polyamine oxidase, EC 1.5.3.17
   H2O + N(1)-acetylspermidine + oxygen -> 3-aminopropanal + hydrogen peroxide + N-acetylputrescine  (cytoplasm)
   Genes: FMS1 [A0A109UW54_9SACH]

8. poylamine oxidase, EC 1.5.3.17
   H2O + oxygen + spermine -> 3-aminopropanal + hydrogen peroxide + spermidine  (cytoplasm)
   Genes: FMS1 [A0A109UW54_9SACH]

9. adenosylmethionine decarboxylase (No1)
   H+ + S-adenosyl-L-methionine + 0.0001634 prot_A0A120K0U5 -> CO2 + S-adenosylmethioninamine  (cytoplasm)
   Genes: SPE2 [A0A120K0U5_9SACH]

10. spermidine synthase, EC 2.5.1.16
   putrescine + S-adenosylmethioninamine -> 5'-S-methyl-5'-thioadenosine + H+ + spermidine  (cytoplasm)
   Genes: SPE3 [A0A109UWB7_9SACH]

11. arginase (No1)
   H2O + L-arginine + 0.0010288 prot_A0A109UY09 -> ornithine + urea  (cytoplasm)
   Genes: CAR1 [A0A109UY09_9SACH]

12. ornithine decarboxylase, EC 4.1.1.17
   H+ + ornithine -> CO2 + putrescine  (cytoplasm)
   Genes: SPE1 [A0A109UYY5_9SACH]

13. ornithine transaminase (No1)
   2-oxoglutarate + ornithine + 2.8534e-06 prot_A0A109UZW4 -> L-glutamate + L-glutamic 5-semialdehyde  (cytoplasm)
   Genes: CAR2 [A0A109UZW4_9SACH]

14. glutamate 5-kinase, EC 2.7.2.11
   ATP + L-glutamate -> ADP + L-gamma-glutamyl phosphate  (cytoplasm)
   Genes: PRO1 [A0A120K1C1_9SACH]

15. glutamate-5-semialdehyde dehydrogenase, EC 1.2.1.41
   H+ + L-gamma-glutamyl phosphate + NADPH -> L-glutamic 5-semialdehyde + NADP(+) + phosphate  (cytoplasm)
   Genes: PRO2 [A0A0X8HTI9_9SACH]

16. aldehyde dehydrogenase (acetaldehyde, NADP), EC 1.2.1.4
   acetaldehyde + H2O + NADP(+) -> acetate + 2 H+ + NADPH  (cytoplasm)
   Genes: ALD6 [YPL061W]

17. aldehyde dehydrogenase (indole-3-acetaldehyde, NADP), EC 1.2.1.4
   H2O + indol-3-ylacetaldehyde + NADP(+) -> 2 H+ + indole-3-acetate + NADPH  (cytoplasm)
   Genes: ALD6 [YPL061W]

18. aspartate transaminase (reversible) (arm)
   L-glutamate + oxaloacetate -> pmet_r_0216_REV  (cytoplasm)
   Genes: AAT2 [A0A0X8HUJ6_9SACH] or AAT1 [A0A125RDX8_9SACH]

19. aspartate transaminase (reversible) (No1)
   4.8393e-07 prot_A0A0X8HUJ6 + pmet_r_0216_REV -> 2-oxoglutarate + L-aspartate  (cytoplasm)
   Genes: AAT2 [A0A0X8HUJ6_9SACH]

20. aspartate transaminase (arm)
   2-oxoglutarate + L-aspartate -> pmet_r_0216  (cytoplasm)
   Genes: AAT2 [A0A0X8HUJ6_9SACH] or AAT1 [A0A125RDX8_9SACH]

21. aspartate transaminase (No1)
   pmet_r_0216 + 8.6266e-07 prot_A0A0X8HUJ6 -> L-glutamate + oxaloacetate  (cytoplasm)
   Genes: AAT2 [A0A0X8HUJ6_9SACH]

22. aspartate transaminase (No2)
   pmet_r_0216 + 8.6266e-07 prot_A0A125RDX8 -> L-glutamate + oxaloacetate  (cytoplasm)
   Genes: AAT1 [A0A125RDX8_9SACH]

23. L-erythro-4-hydroxyglutamate:2-oxoglutarate aminotransferase (No1)
   2-oxoglutarate + erythro-4-hydroxy-L-glutamic acid + 8.6266e-07 prot_A0A0X8HUJ6 -> 4-hydroxy-2-oxoglutarate + L-glutamate  (cytoplasm)
   Genes: AAT2 [A0A0X8HUJ6_9SACH]

24. aspartate transaminase (reversible) (No2)
   4.8393e-07 prot_A0A125RDX8 + pmet_r_0216_REV -> 2-oxoglutarate + L-aspartate  (cytoplasm)
   Genes: AAT1 [A0A125RDX8_9SACH]

25. L-hydroxyproline reductase (NADP) (No1)
   1-pyrroline-3-hydroxy-5-carboxylic acid + 2 H+ + NADPH + 4.0026e-07 prot_A0A0X8HW33 -> L-proline + NADP(+)  (cytoplasm)
   Genes: PRO3 [A0A0X8HW33_9SACH]

26. pyrroline-5-carboxylate reductase (No1)
   1-pyrroline-5-carboxylate + 2 H+ + NADPH + 4.0026e-07 prot_A0A0X8HW33 -> L-proline + NADP(+)  (cytoplasm)
   Genes: PRO3 [A0A0X8HW33_9SACH]

27. aspartate transaminase, EC 2.6.1.1
   L-glutamate + oxaloacetate -> 2-oxoglutarate + L-aspartate  (mitochondrion)
   Genes: AAT1 [A0A125RDX8_9SACH]

28. L-erythro-4-hydroxyglutamate:2-oxoglutarate aminotransferase, EC 2.6.1.1
   2-oxoglutarate + erythro-4-hydroxy-L-glutamic acid -> 4-hydroxy-2-oxoglutarate + L-glutamate  (mitochondrion)
   Genes: AAT1 [A0A125RDX8_9SACH]

29. 1-pyrroline-5-carboxylate dehydrogenase (reversible) (No1)
   H+ [mitochondrion] + L-glutamate [mitochondrion] + NADH [mitochondrion] + 0.00018519 prot_A0A109UXD0 [cytoplasm] -> 1-pyrroline-5-carboxylate [mitochondrion] + 2 H2O [mitochondrion] + NAD [mitochondrion]
   Genes: PUT2 [A0A109UXD0_9SACH]

30. 1-pyrroline-5-carboxylate dehydrogenase (No1)
   1-pyrroline-5-carboxylate [mitochondrion] + 2 H2O [mitochondrion] + NAD [mitochondrion] + 0.00018519 prot_A0A109UXD0 [cytoplasm] -> H+ [mitochondrion] + L-glutamate [mitochondrion] + NADH [mitochondrion]
   Genes: PUT2 [A0A109UXD0_9SACH]

31. aspartate transaminase (No1)
   2-oxoglutarate [peroxisome] + L-aspartate [peroxisome] + 8.6266e-07 prot_A0A0X8HUJ6 [cytoplasm] -> L-glutamate [peroxisome] + oxaloacetate [peroxisome]
   Genes: AAT2 [A0A0X8HUJ6_9SACH]

32. tyrosine transaminase (No1)
   3-(4-hydroxyphenyl)pyruvate [peroxisome] + L-glutamate [peroxisome] + 4.1459e-07 prot_A0A0X8HUJ6 [cytoplasm] -> 2-oxoglutarate [peroxisome] + L-tyrosine [peroxisome]
   Genes: AAT2 [A0A0X8HUJ6_9SACH]

33. L-erythro-4-hydroxyglutamate:2-oxoglutarate aminotransferase (No1)
   2-oxoglutarate [peroxisome] + erythro-4-hydroxy-L-glutamic acid [peroxisome] + 8.6266e-07 prot_A0A0X8HUJ6 [cytoplasm] -> 4-hydroxy-2-oxoglutarate [peroxisome] + L-glutamate [peroxisome]
   Genes: AAT2 [A0A0X8HUJ6_9SACH]

34. aspartate transaminase (reversible) (No1)
   L-glutamate [peroxisome] + oxaloacetate [peroxisome] + 4.8393e-07 prot_A0A0X8HUJ6 [cytoplasm] -> 2-oxoglutarate [peroxisome] + L-aspartate [peroxisome]
   Genes: AAT2 [A0A0X8HUJ6_9SACH]

35. L-1-pyrroline-3-hydroxy-5-carboxylate dehydrogenase (No1)
   1-pyrroline-3-hydroxy-5-carboxylic acid [mitochondrion] + 2 H2O [mitochondrion] + NAD [mitochondrion] + 0.00018519 prot_A0A109UXD0 [cytoplasm] -> erythro-4-hydroxy-L-glutamic acid [mitochondrion] + H+ [mitochondrion] + NADH [mitochondrion]
   Genes: PUT2 [A0A109UXD0_9SACH]

36. L-1-pyrroline-3-hydroxy-5-carboxylate dehydrogenase (reversible) (No1)
   erythro-4-hydroxy-L-glutamic acid [mitochondrion] + H+ [mitochondrion] + NADH [mitochondrion] + 0.00018519 prot_A0A109UXD0 [cytoplasm] -> 1-pyrroline-3-hydroxy-5-carboxylic acid [mitochondrion] + 2 H2O [mitochondrion] + NAD [mitochondrion]
   Genes: PUT2 [A0A109UXD0_9SACH]

37. L-4-hydroxyglutamate semialdehyde dehydrogenase (reversible) (No1)
   erythro-4-hydroxy-L-glutamic acid [mitochondrion] + 2 H+ [mitochondrion] + NADH [mitochondrion] + 0.00018519 prot_A0A109UXD0 [cytoplasm] -> H2O [mitochondrion] + L-4-hydroxyglutamic semialdehyde [mitochondrion] + NAD [mitochondrion]
   Genes: PUT2 [A0A109UXD0_9SACH]

38. L-4-hydroxyglutamate semialdehyde dehydrogenase (No1)
   H2O [mitochondrion] + L-4-hydroxyglutamic semialdehyde [mitochondrion] + NAD [mitochondrion] + 0.00018519 prot_A0A109UXD0 [cytoplasm] -> erythro-4-hydroxy-L-glutamic acid [mitochondrion] + 2 H+ [mitochondrion] + NADH [mitochondrion]
   Genes: PUT2 [A0A109UXD0_9SACH]